L-tryptophan biosynthesis in Mesorhizobium hungaricum

Class: Amino-acid biosynthesis. Proteins placed by automatic annotation (unreviewed entries).

Sub-pathway: L-tryptophan from chorismate
Step 1 of 5: anthranilate synthase (EC 4.1.3.27). Genes: QV13_04425 (A0A1C2E938)
  chorismate + L-glutamine = anthranilate + pyruvate + L-glutamate + H(+) [RHEA:21732]
Step 2 of 5: anthranilate phosphoribosyltransferase (EC 2.4.2.18). Genes: trpD (QV13_13685, A0A1C2DSL3)
  N-(5-phospho-beta-D-ribosyl)anthranilate + diphosphate = 5-phospho-alpha-D-ribose 1-diphosphate + anthranilate [RHEA:11768]
Step 3 of 5: phosphoribosylanthranilate isomerase (EC 5.3.1.24). Genes: trpF (QV13_24945, A0A1C2DDK1)
  N-(5-phospho-beta-D-ribosyl)anthranilate = 1-(2-carboxyphenylamino)-1-deoxy-D-ribulose 5-phosphate [RHEA:21540]
Step 4 of 5: indole-3-glycerol-phosphate synthase (EC 4.1.1.48). Genes: trpC (QV13_13680, A0A1C2DSM2)
  1-(2-carboxyphenylamino)-1-deoxy-D-ribulose 5-phosphate + H(+) = (1S,2R)-1-C-(indol-3-yl)glycerol 3-phosphate + CO2 + H2O [RHEA:23476]
Step 5 of 5: tryptophan synthase (EC 4.2.1.20). Genes: trpA (QV13_24965, A0A1C2DDM1), trpB (QV13_24950, A0A1C2DDS6)
  (1S,2R)-1-C-(indol-3-yl)glycerol 3-phosphate + L-serine = D-glyceraldehyde 3-phosphate + L-tryptophan + H2O [RHEA:10532]
